# Selenocompound metabolism - Neisseria lisongii
KEGG pathway nls00450
Organism: Neisseria lisongii (Prokaryotes > Bacteria > Betaproteobacteria > Neisseria)
Projected from a reference pathway through KEGG orthologs, so not all of it need apply to this organism.
Class: Metabolism > Metabolism of other amino acids

[Reactions]
* Selenate => Adenylyl selenate. ATP + Selenate <=> Diphosphate + Adenylyl selenate (R04929, EC 2.7.7.4). Catalysed by sulfate adenylyltransferase subunit 1: PJU73_04290; sulfate adenylyltransferase subunit 2: cysD (PJU73_03600).
* L-Selenocysteine => L-Selenocystathionine. O-Phosphorylhomoserine + L-Selenocysteine <=> L-Selenocystathionine + Orthophosphate (R04944, EC 2.5.1.48). Catalysed by cystathionine gamma-synthase: PJU73_02385.
* Selenohomocysteine => L-Selenomethionine. Selenohomocysteine + 5-Methyltetrahydropteroyltri-L-glutamate <=> L-Selenomethionine + Tetrahydropteroyltri-L-glutamate (R09365, EC 2.1.1.14). Catalysed by 5-methyltetrahydropteroyltriglutamate--homocysteine methyltransferase: metE (PJU73_02990).
* L-Selenomethionine => Selenomethionyl-tRNA(Met). ATP + L-Selenomethionine + tRNA(Met) <=> AMP + Diphosphate + Selenomethionyl-tRNA(Met) (R04773, EC 6.1.1.10). Catalysed by methionyl-tRNA synthetase: metG (PJU73_08150).
* L-Selenocysteine => L-Selenocystathionine. O-Succinyl-L-homoserine + L-Selenocysteine <=> L-Selenocystathionine + Succinate (R04946, EC 2.5.1.48). Catalysed by cystathionine gamma-synthase: PJU73_02385.
* Selenite => Hydrogen selenide. Hydrogen selenide + 3 NADP+ + 3 H2O <=> Selenite + 3 NADPH + 5 H+ (R03596, EC 1.8.1.9). Catalysed by thioredoxin reductase (NADPH): trxB (PJU73_05150).
* Methylselenic acid => Methaneselenol. 2 NADPH + 2 H+ + Methylselenic acid <=> 2 NADP+ + 2 H2O + Methaneselenol (R09372, EC 1.8.1.9). Catalysed by thioredoxin reductase (NADPH): trxB.
